PHAs Metabolism in Sanguibacter keddieii DSM 10542
Subsystem of EMBL GEMs Sanguibacter keddieii DSM 10542, a genome-scale metabolic model of Sanguibacter keddieii DSM 10542. It holds 4 reactions.
The model file names no subsystems; reactions are grouped by the subsystem or pathway that their identifiers have in BiGG, VMH, KEGG or MetaCyc, so a group may be only a fragment of its pathway.

1. 3 Hydroxyacyl ACPCoA Transacylase (3HAACOAT120)
   (R)-3-Hydroxydodecanoyl-[acyl-carrier protein] + CoA <=> Acyl carrier protein + (R)-3-Hydroxydodecanoyl-CoA  (cytosol)

2. 3 Hydroxyacyl ACPCoA Transacylase (3HAACOAT80)
   (R)-3-Hydroxyoctanoyl-[acyl-carrier protein] + CoA <=> Acyl carrier protein + (R)-Hydroxyoctanoyl-CoA  (cytosol)

3. 3R  3 Hydroxyacyl CoANADP oxidoreductase (RHACOAR80), EC 1.1.1.36
   3-Oxooctanoyl-CoA + H+ + NADPH <=> NADP+ + (R)-Hydroxyoctanoyl-CoA  (cytosol)

4. R  Hydroxyacyl CoANADP oxidoreductase (RHACOAR120)
   3-Oxododecanoyl-CoA + H+ + NADPH <=> NADP+ + (R)-3-Hydroxydodecanoyl-CoA  (cytosol)